One carbon pool by folate - Paraperibacillus esterisolvens
KEGG pathway pest00670
Organism: Paraperibacillus esterisolvens (Prokaryotes > Bacteria > Bacilli > Paraperibacillus)
Projected from a reference pathway through KEGG orthologs, so not all of it need apply to this organism.
Only part of this genome's gene assignments is listed here.
Class: Metabolism > Metabolism of cofactors and vitamins

## C1-unit interconversion, prokaryotes (module M00140, partly present)
1) Tetrahydrofolate <=> 5,10-Methylenetetrahydrofolate. 5,10-Methylenetetrahydrofolate + Glycine + H2O <=> Tetrahydrofolate + L-Serine (R00945, EC 2.1.2.1). Catalysed by glycine hydroxymethyltransferase: glyA (V1501_20405).
2) 5,10-Methylenetetrahydrofolate <=> 5,10-Methenyltetrahydrofolate. 5,10-Methylenetetrahydrofolate + NADP+ <=> 5,10-Methenyltetrahydrofolate + NADPH (R01220, EC 1.5.1.5). Catalysed by methylenetetrahydrofolate dehydrogenase (NADP+) / methenyltetrahydrofolate cyclohydrolase: folD (V1501_14500).
3) 5,10-Methenyltetrahydrofolate <=> 10-Formyltetrahydrofolate. 5,10-Methenyltetrahydrofolate + H2O <=> 10-Formyltetrahydrofolate + H+ (R01655, EC 3.5.4.9). Catalysed by methylenetetrahydrofolate dehydrogenase (NADP+) / methenyltetrahydrofolate cyclohydrolase: folD.
4) 10-Formyltetrahydrofolate <=> Tetrahydrofolate. Reaction R00943.

## Further reactions
L-Methionine => S-Adenosyl-L-methionine. Orthophosphate + Diphosphate + S-Adenosyl-L-methionine <=> ATP + L-Methionine + H2O (R00177, EC 2.5.1.6). Catalysed by S-adenosylmethionine synthetase: metK (V1501_16920).
5-Methyltetrahydrofolate <=> Tetrahydrofolate. 5-Methyltetrahydrofolate + L-Homocysteine <=> Tetrahydrofolate + L-Methionine (R00946, EC 2.1.1.13). Catalysed by 5-methyltetrahydrofolate--homocysteine methyltransferase: metH (V1501_13010).
Tetrahydrofolate <=> 5,10-Methylenetetrahydrofolate. [Protein]-S8-aminomethyldihydrolipoyllysine + Tetrahydrofolate <=> Dihydrolipoylprotein + 5,10-Methylenetetrahydrofolate + Ammonia (R04125, EC 2.1.2.10). Catalysed by glycine cleavage system T protein (aminomethyltransferase): gcvT (V1501_14635).
5,10-Methenyltetrahydrofolate => Folinic acid. Folinic acid <=> 5,10-Methenyltetrahydrofolate + H2O (R02300, EC 2.1.2.10). Catalysed by glycine cleavage system T protein (aminomethyltransferase): gcvT.
5,10-Methenyltetrahydrofolate => Tetrahydrofolate. 5'-Phosphoribosylglycinamide + 5,10-Methenyltetrahydrofolate + H2O <=> 5'-Phosphoribosyl-N-formylglycinamide + Tetrahydrofolate (R04326, EC 2.1.2.2). Catalysed by phosphoribosylglycinamide formyltransferase 1: purN (V1501_02060).
10-Formyltetrahydrofolate <=> Tetrahydrofolate. 10-Formyltetrahydrofolate + 5'-Phosphoribosylglycinamide <=> Tetrahydrofolate + 5'-Phosphoribosyl-N-formylglycinamide (R04325, EC 2.1.2.2). Catalysed by phosphoribosylglycinamide formyltransferase 1: purN.
10-Formyltetrahydrofolate <=> Tetrahydrofolate. 10-Formyltetrahydrofolate + 1-(5'-Phosphoribosyl)-5-amino-4-imidazolecarboxamide <=> Tetrahydrofolate + 1-(5'-Phosphoribosyl)-5-formamido-4-imidazolecarboxamide (R04560, EC 2.1.2.3). Catalysed by phosphoribosylaminoimidazolecarboxamide formyltransferase / IMP cyclohydrolase: purH (V1501_02065).

## Other genes on the map
gcvPA (V1501_14630): glycine cleavage system P protein (glycine dehydrogenase) subunit 1 [K00282; EC 1.4.4.2]
gcvH (V1501_17760): glycine cleavage system H protein [K02437]
